Choline degradation in Companilactobacillus bobalius DSM 19674

Class: Amine and polyamine metabolism. Proteins placed by automatic annotation (unreviewed entries).

Member: choline trimethylamine-lyase (EC 4.3.99.4). Genes: cutC (FC78_GL001030, A0A0R1KLF0)
  choline = trimethylamine + acetaldehyde [RHEA:35095]
